A KEGG organism pathway
Organism: Alcanivorax borkumensis (Prokaryotes > Bacteria > other Gammaproteobacteria > Alcanivorax)
Projected from a reference pathway through KEGG orthologs, so not all of it need apply to this organism.

Interactions and regulation (reference wiring, genes placed by orthology):
Key: -> activation, -| inhibition, => induced expression, =| repressed expression, --- binding, -+- dissociation, ..> indirect effect, -/- lost interaction, ... state change.
beta-Lactam antibiotics -| mrcA/ABO_2078 [mrcA]; mrdA; ftsI; the complex of AcrB_AcrD_AcrFa/ABO_2746 [acrB] + ABO_0965 [acrA]/ABO_2747 [acrA] + tolC/ABO_0250 [oprM]/ABO_0963 [oprM]
beta-Lactam antibiotics -> ampG (indirect effect)
ampG -> nagZ (indirect effect)

Genes:
ampG (ABO_0630): muropeptide permease ampG, putative [K08218]
nagZ (ABO_1018): Beta-hexosaminidase [K01207; EC 3.2.1.52]
ABO_0965: multidrug/solvent RND membrane fusion protein, putative [K03585]
ABO_2747: RND efflux membrane fusion protein, putative [K03585]
AcrB_AcrD_AcrFa (ABO_0964): AcrB/AcrD/AcrFa family protein [K18138]
ABO_2746: AcrB/AcrD/AcrF family protein [K18138]
ABO_0250: ABC export system, outer membrane protein [K18139]
ABO_0963: putative membrane protein [K18139]
tolC (ABO_2500): outer membrane protein tolc precursor. [K12340]
ABO_2078: penicillin-binding protein, putative [K05366; EC 2.4.99.28, 3.4.16.4]
mrcA (ABO_2238): penicillin-binding protein [K05366; EC 2.4.99.28, 3.4.16.4]
mrdA (ABO_1955): penicillin-binding protein 2, putative [K05515; EC 3.4.16.4]
ftsI (ABO_0592): penicillin-binding protein 3 [K03587; EC 3.4.16.4]

Name of this pathway: beta-Lactam resistance - Alcanivorax borkumensis
KEGG pathway abo01501
Class: Human Diseases > Drug resistance: antimicrobial
